A KEGG organism pathway
Organism: Cavia porcellus (domestic guinea pig) (Eukaryotes > Animals > Mammals > Rodents)
The steps and any description are KEGG's general ones. This genome's genes are matched to them by orthology.

## Reaction sequence 1
1. Choline => Choline phosphate. ATP + Choline <=> ADP + Choline phosphate (R01021, EC 2.7.1.32). Catalysed by choline/ethanolamine kinase: Chka (100713089), Chkb (100717693).
2. Choline phosphate => CDP-choline. CTP + Choline phosphate <=> Diphosphate + CDP-choline (R01890, EC 2.7.7.15). Catalysed by choline-phosphate cytidylyltransferase: Pcyt1a (100715350), Pcyt1b (100717352).
3. CDP-choline => Phosphatidylcholine. CDP-choline + 1,2-Diacyl-sn-glycerol <=> CMP + Phosphatidylcholine (R01321, EC 2.7.8.2). Catalysed by diacylglycerol cholinephosphotransferase: Chpt1 (100718704); choline/ethanolamine phosphotransferase: Cept1 (100736166).

## Reaction sequence 2
1. Phosphatidylethanolamine => Phosphatidyl-N-methylethanolamine. S-Adenosyl-L-methionine + Phosphatidylethanolamine <=> S-Adenosyl-L-homocysteine + Phosphatidyl-N-methylethanolamine (R02056, EC 2.1.1.17). Catalysed by phosphatidylethanolamine/phosphatidyl-N-methylethanolamine N-methyltransferase: Pemt (100731090).
2. Phosphatidyl-N-methylethanolamine => Phosphatidyl-N-dimethylethanolamine. S-Adenosyl-L-methionine + Phosphatidyl-N-methylethanolamine <=> S-Adenosyl-L-homocysteine + Phosphatidyl-N-dimethylethanolamine (R03424, EC 2.1.1.71). Catalysed by phosphatidylethanolamine/phosphatidyl-N-methylethanolamine N-methyltransferase: Pemt.
3. Phosphatidyl-N-dimethylethanolamine => Phosphatidylcholine. S-Adenosyl-L-methionine + Phosphatidyl-N-dimethylethanolamine <=> S-Adenosyl-L-homocysteine + Phosphatidylcholine (R01320, EC 2.1.1.71). Catalysed by phosphatidylethanolamine/phosphatidyl-N-methylethanolamine N-methyltransferase: Pemt.

## Reaction sequence 3
1. Ethanolamine => Ethanolamine phosphate. ATP + Ethanolamine <=> ADP + Ethanolamine phosphate (R01468, EC 2.7.1.82). Catalysed by ethanolamine kinase: Etnk1 (100721611), Etnk2 (100724316); choline/ethanolamine kinase: Chka, Chkb.
2. Ethanolamine phosphate => CDP-ethanolamine. CTP + Ethanolamine phosphate <=> Diphosphate + CDP-ethanolamine (R02038, EC 2.7.7.14). Catalysed by ethanolamine-phosphate cytidylyltransferase: Pcyt2 (100713811).
3. CDP-ethanolamine => Phosphatidylethanolamine. CDP-ethanolamine + 1,2-Diacyl-sn-glycerol <=> CMP + Phosphatidylethanolamine (R02057, EC 2.7.8.1). Catalysed by ethanolaminephosphotransferase: Selenoi (100724114); choline/ethanolamine phosphotransferase: Cept1.

## Reaction sequence 4 (genes listed for only part of it)
1. Phosphatidate => CDP-diacylglycerol. CTP + Phosphatidate <=> Diphosphate + CDP-diacylglycerol (R01799, EC 2.7.7.41). Catalysed by phosphatidate cytidylyltransferase: Cds1 (100719319), Cds2 (100734378).
2. CDP-diacylglycerol => Phosphatidylserine. Reaction R01800. No gene is listed for this step.
3. Phosphatidylserine => Phosphatidylethanolamine. Phosphatidylserine <=> Phosphatidylethanolamine + CO2 (R02055, EC 4.1.1.65). Catalysed by phosphatidylserine decarboxylase: Pisd (100729215).

## Further reactions
Choline => Acetylcholine. Acetyl-CoA + Choline <=> CoA + Acetylcholine (R01023, EC 2.3.1.6). Catalysed by choline O-acetyltransferase: Chat (100718930).
Acetylcholine => Choline. Acetylcholine + H2O <=> Choline + Acetate (R01026, EC 3.1.1.7). Catalysed by acetylcholinesterase: Ache (100422792).
Choline phosphate => Choline. Choline phosphate + H2O <=> Choline + Orthophosphate (R06871, EC 3.1.3.75). Catalysed by phosphoethanolamine/phosphocholine phosphatase: Phospho1 (100717176).
Phosphatidylcholine => Phosphatidate. Phosphatidylcholine + H2O <=> Phosphatidate + Choline (R01310, EC 3.1.4.4). Catalysed by phospholipase D1/2: Pld2 (100721224), Pld1 (100734216); phospholipase D3/4: Pld3 (100722306), Pld4 (100725266).
Phosphatidate => 1,2-Diacyl-sn-glycerol. Phosphatidate + H2O <=> 1,2-Diacyl-sn-glycerol + Orthophosphate (R02239, EC 3.1.3.4). Catalysed by phospholipid phosphatase: Plpp1 (100135603), Plpp3 (100713443), Plpp2 (100734582); phosphatidate phosphatase LPIN: Lpin2 (100716519), Lpin1 (100718634), Lpin3 (100733777); diacylglycerol diphosphate phosphatase / phosphatidate phosphatase: Plpp4 (100717891), Plpp5 (101788587).
1,2-Diacyl-sn-glycerol => Phosphatidate. ATP + 1,2-Diacyl-sn-glycerol <=> ADP + Phosphatidate (R02240, EC 2.7.1.107). Catalysed by diacylglycerol kinase (ATP): Dgkk (100713423), Dgkb (100719783), Dgka (100721358), Dgki (100722467), Dgkg (100728276), Dgkq (100731359), Dgkd (100731863), Dgke (100733591), Dgkz (100735439), Dgkh (100736151).
Phosphatidylcholine => 1-Acyl-sn-glycero-3-phosphocholine. Phosphatidylcholine + H2O <=> 1-Acyl-sn-glycero-3-phosphocholine + Fatty acid (R01315, EC 3.1.1.4). Catalysed by secretory phospholipase A2: Pla2g2a (100135599), Pla2g12a (100713638), Pla2g12b (100716470), Pla2g2c (100727590), Pla2g2f (100727867), Pla2g2d (100728149), Pla2g5 (100728430), 100731109, Pla2g3 (100731689), Pla2g2e (100732208), Pla2g1b (100732984), Pla2g10 (100733072); phospholipase B1, membrane-associated: Plb1 (100135633); cytosolic phospholipase A2: Pla2g4a (100715719), Pla2g4e (100721732), Pla2g4d (100734841), Pla2g4f (100735123); calcium-independent phospholipase A2: Pla2g6 (100726758); HRAS-like suppressor 3: Plaat3 (100723254), 100731098.
1-Acyl-sn-glycero-3-phosphocholine => Phosphatidylcholine. Acyl-CoA + 1-Acyl-sn-glycero-3-phosphocholine <=> CoA + Phosphatidylcholine (R01318, EC 2.3.1.23). Catalysed by lysophosphatidylcholine acyltransferase / lyso-PAF acetyltransferase: 100719929, Lpcat2 (100723304), Lpcat1 (100731890); lysophospholipid acyltransferase: Lpcat4 (100727980); lysophospholipid acyltransferase 5: Lpcat3 (100722595).
Phosphatidylcholine => 2-Acyl-sn-glycero-3-phosphocholine. Phosphatidylcholine + H2O <=> 2-Acyl-sn-glycero-3-phosphocholine + Fatty acid (R01316, EC 3.1.1.32). Catalysed by HRAS-like suppressor 3: Plaat3, 100731098.
Phosphatidylcholine => 1-Acyl-sn-glycero-3-phosphocholine. Phosphatidylcholine + Sterol <=> 1-Acyl-sn-glycero-3-phosphocholine + Steryl ester (R02114, EC 2.3.1.43). Catalysed by lecithin-cholesterol acyltransferase: Lcat (100727686).
1-Acyl-sn-glycero-3-phosphocholine => sn-Glycero-3-phosphocholine. 1-Acyl-sn-glycero-3-phosphocholine + H2O <=> sn-Glycero-3-phosphocholine + Fatty acid (R02746, EC 3.1.1.5). Catalysed by lysophospholipase I: Lypla1 (100715673), 100716379, 100723147; lysophospholipase III: Pla2g15 (100727869); phospholipase B1, membrane-associated: Plb1; lysophospholipid hydrolase: Pnpla7 (100712936), Pnpla6 (100714197).
sn-Glycero-3-phosphocholine => sn-Glycerol 3-phosphate + Choline. sn-Glycero-3-phosphocholine + H2O <=> Choline + sn-Glycerol 3-phosphate (R01030, EC 3.1.4.2). Catalysed by glycerophosphocholine phosphodiesterase GPCPD1: Gpcpd1 (100713039); glycerophosphocholine phosphodiesterase: Gdpd5 (100728386).
sn-Glycerol 3-phosphate <=> Glycerone phosphate. sn-Glycerol 3-phosphate + NAD+ <=> Glycerone phosphate + NADH + H+ (R00842, EC 1.1.1.8). Catalysed by glycerol-3-phosphate dehydrogenase (NAD+): Gpd1 (100720368), Gpd1l (100735157).
Glycerone phosphate => Acylglycerone phosphate. Acyl-CoA + Glycerone phosphate <=> CoA + Acylglycerone phosphate (R01013, EC 2.3.1.42). Catalysed by glyceronephosphate O-acyltransferase: Gnpat (100729104).
1-Acyl-sn-glycerol 3-phosphate => Phosphatidate. Phosphatidate + CoA <=> 1-Acyl-sn-glycerol 3-phosphate + Acyl-CoA (R02241, EC 2.3.1.51). Catalysed by lysophosphatidate acyltransferase: Agpat1 (100713674), Agpat2 (100725130); lysocardiolipin and lysophospholipid acyltransferase: Lclat1 (100730097); lysophospholipid acyltransferase 1/2: Mboat2 (100724541), Mboat1 (100732376); lysophosphatidic acid acyltransferase / lysophosphatidylinositol acyltransferase: Agpat3 (100719295), Agpat4 (100732088); lysophosphatidiate acyltransferase: Agpat5 (100720934).
sn-Glycerol 3-phosphate <=> Glycerone phosphate. sn-Glycerol 3-phosphate + FAD <=> Glycerone phosphate + FADH2 (R00848, EC 1.1.5.3). Catalysed by glycerol-3-phosphate dehydrogenase: Gpd2 (100721200).
sn-Glycerol 3-phosphate => 1-Acyl-sn-glycerol 3-phosphate. sn-Glycerol 3-phosphate + Acyl-CoA <=> 1-Acyl-sn-glycerol 3-phosphate + CoA (R00851, EC 2.3.1.15). Catalysed by glycerol-3-phosphate O-acyltransferase 1/2: Gpam (100716192), Gpat2 (100730092); glycerol-3-phosphate O-acyltransferase 3/4: Gpat3 (100720788), Gpat4 (100721768).
CDP-glycerol => sn-Glycerol 3-phosphate. CDP-glycerol + H2O <=> CMP + sn-Glycerol 3-phosphate (R00855, EC 3.6.1.16). Catalysed by manganese-dependent ADP-ribose/CDP-alcohol diphosphatase: 100728957, Adprm (100735078).
Phosphatidylcholine => Phosphatidylserine. Phosphatidylcholine + L-Serine <=> Phosphatidylserine + Choline (R07377). Catalysed by phosphatidylserine synthase 1: Ptdss1 (100731351).
Phosphatidylserine => 2-Acyl-sn-glycero-3-phosphoserine. Phosphatidylserine + H2O <=> 2-Acyl-sn-glycero-3-phosphoserine + Fatty acid (R04034, EC 3.1.1.111, 3.1.1.32). Catalysed by phosphatidylserine sn-1 acylhydrolase: Pla1a (100719689); HRAS-like suppressor 3: Plaat3, 100731098.
2-Acyl-sn-glycero-3-phosphocholine => sn-Glycero-3-phosphocholine. 2-Acyl-sn-glycero-3-phosphocholine + H2O <=> sn-Glycero-3-phosphocholine + Fatty acid (R02747, EC 3.1.1.5). Catalysed by lysophospholipase II: Lypla2 (100713567); phospholipase B1, membrane-associated: Plb1; lysophospholipid hydrolase: Pnpla7, Pnpla6.
Phosphatidylethanolamine => Phosphatidate. Phosphatidylethanolamine + H2O <=> Ethanolamine + Phosphatidate (R02051, EC 3.1.4.4). Catalysed by phospholipase D1/2: Pld2, Pld1; phospholipase D3/4: Pld3, Pld4.
Phosphatidylethanolamine => Ethanolamine phosphate + 1,2-Diacyl-sn-glycerol. Phosphatidylethanolamine + H2O <=> 1,2-Diacyl-sn-glycerol + Ethanolamine phosphate (R02052, EC 3.1.4.62). Catalysed by sphingomyelin synthase / ceramide phosphoethanolamine synthase / phosphatidylethanolamine phospholipase C: Sgms2 (100715504), Sgms1 (100730655); ceramide phosphoethanolamine synthase / phosphatidylethanolamine phospholipase C: Samd8 (100727511).
Ethanolamine phosphate => Acetaldehyde. Ethanolamine phosphate + H2O <=> Acetaldehyde + Ammonia + Orthophosphate (R00748, EC 4.2.3.2). Catalysed by ethanolamine-phosphate phospho-lyase: Etnppl (100735915).
Ethanolamine phosphate => Ethanolamine. Ethanolamine phosphate + H2O <=> Ethanolamine + Orthophosphate (R06870, EC 3.1.3.75). Catalysed by phosphoethanolamine/phosphocholine phosphatase: Phospho1.
Phosphatidylethanolamine => 1-Acyl-sn-glycero-3-phosphoethanolamine. Phosphatidylethanolamine + H2O <=> 1-Acyl-sn-glycero-3-phosphoethanolamine + Fatty acid (R02053, EC 3.1.1.4). Catalysed by secretory phospholipase A2: Pla2g2a, Pla2g12a, Pla2g12b, Pla2g2c, Pla2g2f, Pla2g2d, Pla2g5, 100731109, Pla2g3, Pla2g2e, Pla2g1b, Pla2g10; phospholipase B1, membrane-associated: Plb1; cytosolic phospholipase A2: Pla2g4a, Pla2g4e, Pla2g4d, Pla2g4f; calcium-independent phospholipase A2: Pla2g6; HRAS-like suppressor 3: Plaat3, 100731098.
1-Acyl-sn-glycero-3-phosphoethanolamine => sn-Glycero-3-phosphoethanolamine. 1-Acyl-sn-glycero-3-phosphoethanolamine + H2O <=> Fatty acid + sn-Glycero-3-phosphoethanolamine (R03416, EC 3.1.1.5). Catalysed by lysophospholipase I: Lypla1, 100716379, 100723147; phospholipase B1, membrane-associated: Plb1; lysophospholipid hydrolase: Pnpla7, Pnpla6.
sn-Glycero-3-phosphoethanolamine => Ethanolamine + sn-Glycerol 3-phosphate. sn-Glycero-3-phosphoethanolamine + H2O <=> Ethanolamine + sn-Glycerol 3-phosphate (R01470, EC 3.1.4.2). Catalysed by glycerophosphocholine phosphodiesterase GPCPD1: Gpcpd1; glycerophosphocholine phosphodiesterase: Gdpd5.
1-Acyl-sn-glycero-3-phosphoethanolamine => Phosphatidylethanolamine. Phosphatidylethanolamine + CoA <=> 1-Acyl-sn-glycero-3-phosphoethanolamine + Acyl-CoA (R04480, EC 2.3.1.23). Catalysed by lysophospholipid acyltransferase: Lpcat4; lysophospholipid acyltransferase 5: Lpcat3; lysophospholipid acyltransferase 1/2: Mboat2, Mboat1.
Phosphatidylethanolamine => 2-Acyl-sn-glycero-3-phosphoethanolamine. Phosphatidylethanolamine + H2O <=> 2-Acyl-sn-glycero-3-phosphoethanolamine + Fatty acid (R02054, EC 3.1.1.32). Catalysed by HRAS-like suppressor 3: Plaat3, 100731098.
2-Acyl-sn-glycero-3-phosphoethanolamine => sn-Glycero-3-phosphoethanolamine. 2-Acyl-sn-glycero-3-phosphoethanolamine + H2O <=> Fatty acid + sn-Glycero-3-phosphoethanolamine (R03417, EC 3.1.1.5). Catalysed by lysophospholipase II: Lypla2; phospholipase B1, membrane-associated: Plb1; lysophospholipid hydrolase: Pnpla7, Pnpla6.
Phosphatidylethanolamine => Phosphatidylserine. Phosphatidylethanolamine + L-Serine <=> Phosphatidylserine + Ethanolamine (R07376, EC 2.7.8.29). Catalysed by phosphatidylserine synthase 2: Ptdss2 (100735593).
CDP-diacylglycerol => Phosphatidylglycerophosphate. CDP-diacylglycerol + sn-Glycerol 3-phosphate <=> CMP + Phosphatidylglycerophosphate (R01801, EC 2.7.8.5). Catalysed by CDP-diacylglycerol---glycerol-3-phosphate 3-phosphatidyltransferase: Pgs1 (100731635).
CDP-diacylglycerol + Phosphatidylglycerol => Cardiolipin. Phosphatidylglycerol + CDP-diacylglycerol <=> Cardiolipin + CMP (R02030, EC 2.7.8.41). Catalysed by cardiolipin synthase (CMP-forming): Crls1 (100733538).
Monolysocardiolipin => Cardiolipin. Acyl-CoA + Monolysocardiolipin <=> CoA + Cardiolipin (R09037, EC 2.3.1.-). Catalysed by monolysocardiolipin acyltransferase: Tafazzin (100734023); lysocardiolipin and lysophospholipid acyltransferase: Lclat1.
CDP-diacylglycerol => 1-Phosphatidyl-D-myo-inositol. CDP-diacylglycerol + myo-Inositol <=> CMP + 1-Phosphatidyl-D-myo-inositol (R01802, EC 2.7.8.11). Catalysed by CDP-diacylglycerol--inositol 3-phosphatidyltransferase: Cdipt (100734579).
1-Acylglycerophosphoinositol => 1-Phosphatidyl-D-myo-inositol. Acyl-CoA + 1-Acylglycerophosphoinositol <=> CoA + 1-Phosphatidyl-D-myo-inositol (R09034, EC 2.3.1.-). Catalysed by lysocardiolipin and lysophospholipid acyltransferase: Lclat1; lysophospholipid acyltransferase 7: Mboat7 (100735624); lysophosphatidic acid acyltransferase / lysophosphatidylinositol acyltransferase: Agpat3, Agpat4.
1-Acyl-sn-glycero-3-phosphoserine => Phosphatidylserine. Acyl-CoA + 1-Acyl-sn-glycero-3-phosphoserine <=> CoA + Phosphatidylserine (R09035, EC 2.3.1.-). Catalysed by lysophospholipid acyltransferase: Lpcat4; lysophospholipid acyltransferase 5: Lpcat3; lysophospholipid acyltransferase 1/2: Mboat2, Mboat1.
1-Acyl-sn-glycero-3-phosphoglycerol => Phosphatidylglycerol. Acyl-CoA + 1-Acyl-sn-glycero-3-phosphoglycerol <=> CoA + Phosphatidylglycerol (R09036, EC 2.3.1.-). Catalysed by lysophosphatidylcholine acyltransferase / lyso-PAF acetyltransferase: 100719929, Lpcat2, Lpcat1; lysophospholipid acyltransferase: Lpcat4; lysocardiolipin and lysophospholipid acyltransferase: Lclat1; lysophosphatidylglycerol acyltransferase 1: Lpgat1 (100714870).

This pathway is Glycerophospholipid metabolism - Cavia porcellus (domestic guinea pig).
KEGG pathway cpoc00564
Class: Metabolism > Lipid metabolism

## Modules complete in this genome
Phosphatidylcholine (PC) biosynthesis, choline => PC (M00090)
Phosphatidylcholine (PC) biosynthesis, PE => PC (M00091)
Phosphatidylethanolamine (PE) biosynthesis, ethanolamine => PE (M00092)
